2-deoxy-D-ribose 1-phosphate degradation in Ruminiclostridium hungatei

Class: Carbohydrate degradation. Proteins placed by automatic annotation (unreviewed entries).

Sub-pathway: D-glyceraldehyde 3-phosphate and acetaldehyde from 2-deoxy-alpha-D-ribose 1-phosphate
Step 2 of 2: deoxyribose-phosphate aldolase (EC 4.1.2.4). Genes: deoC1 (CLHUN_32620, A0A1V4SFY4), deoC2 (CLHUN_37340, A0A1V4SFZ7)
  2-deoxy-D-ribose 5-phosphate = D-glyceraldehyde 3-phosphate + acetaldehyde [RHEA:12821]
